# calcium/calmodulin dependent kinase signaling pathway

Organism: Canis lupus familiaris
Source: Rat Genome Database Pathway Ontology annotations
Evidence codes: ISO sequence orthology

The multifunctional calcium/calmodulin-dependent serine/threonine kinases (CAMKs) play important regulatory roles in the cardiac, muscle, nervous and immune tissues. They are represented by CAMK2 whose Ca2+/CaM binding leads to autophosphorylation and activation and the CAMK cascades that depend on an upstream CAMK kinase (CAMKK) for phosphorylation of an 'activation loop' and subsequent activation. CAMK1 and CAMK4 are the two CAMK signaling cascades.

Genes annotated directly (1):
- EDNRB (endothelin receptor type B): ISO PMID:15245872

Further genes annotated to more specific terms (28):
CAMK2B GRIN2B PPP1CC GRIN2A SCN5A CACNA1C CACNG2 PPM1F PLN HDAC4 CACNB2 LRRC7 GRIA1 CAMK2D GRIN1 SYNGAP1 CAMK2N2 RYR2 PPP2CA DLG1 CALM1 HDAC5 CALM2 CAMK2N1 CAMK2G
CAMK2A CALM3 PPM1E

Identifier: PW:0000316
Parent terms: is a calcium/calmodulin dependent signaling pathway; is a serine/threonine-specific kinase mediated signaling pathway
Child terms with annotated genes: calcium/calmodulin dependent kinase 2 signaling pathway (28)
